# Photosynthesis > photophosphorylation > chlororespiration > non-heme diiron quinol oxidase (PTOX)

Organism: Gossypium hirsutum
Source: MapMan bin assignment (PLAZA 5.0)

Genes assigned to this bin (2):
- Gohir.D05G176800
- Gohir.A05G173800

Identifier: 1.1.8.2
Parent bin: Photosynthesis > photophosphorylation > chlororespiration
